Riboflavin biosynthesis in Thermoleptolyngbya sichuanensis A183

Class: Cofactor biosynthesis. Proteins placed by automatic annotation (unreviewed entries).

Sub-pathway: 2-hydroxy-3-oxobutyl phosphate from D-ribulose 5-phosphate
Step 1 of 1: 3,4-dihydroxy-2-butanone-4-phosphate synthase (EC 4.1.99.12); GTP cyclohydrolase II (EC 3.5.4.25). Genes: ribA (HPC62_15840, A0A6M8B8V9)
  D-ribulose 5-phosphate = (2S)-2-hydroxy-3-oxobutyl phosphate + formate + H(+) [RHEA:18457]
  GTP + 4 H2O = 2,5-diamino-6-hydroxy-4-(5-phosphoribosylamino)-pyrimidine + formate + 2 phosphate + 3 H(+) [RHEA:23704]

Sub-pathway: 5-amino-6-(D-ribitylamino)uracil from GTP
Step 2 of 4: diaminohydroxyphosphoribosylaminopyrimidine deaminase (EC 3.5.4.26); 5-amino-6-(5-phosphoribosylamino)uracil reductase (EC 1.1.1.193). Genes: ribD (HPC62_10940, A0A6M8BEB5)
  2,5-diamino-6-hydroxy-4-(5-phosphoribosylamino)-pyrimidine + H2O + H(+) = 5-amino-6-(5-phospho-D-ribosylamino)uracil + NH4(+) [RHEA:21868]
  5-amino-6-(5-phospho-D-ribitylamino)uracil + NADP(+) = 5-amino-6-(5-phospho-D-ribosylamino)uracil + NADPH + H(+) [RHEA:17845]

Sub-pathway: riboflavin from 2-hydroxy-3-oxobutyl phosphate and 5-amino-6-(D-ribitylamino)uracil
Step 1 of 2: 6,7-dimethyl-8-ribityllumazine synthase (EC 2.5.1.78). Genes: ribH (HPC62_03980, A0A6M8B2U9)
  (2S)-2-hydroxy-3-oxobutyl phosphate + 5-amino-6-(D-ribitylamino)uracil = 6,7-dimethyl-8-(1-D-ribityl)lumazine + phosphate + 2 H2O + H(+) [RHEA:26152]

Not placed at a step:
Other members. Genes: HPC62_12370 (A0A6M8BKK7)
